A KEGG organism pathway
Organism: Desulfurispirillum indicum (Prokaryotes > Bacteria > Chrysiogenota > Desulfurispirillum)
Projected from a reference pathway through KEGG orthologs, so not all of it need apply to this organism.
Only part of this genome's gene assignments is listed here.

Reactions:
Acetylene => Ethylene. Acetylene + Reduced ferredoxin + 2 H+ + ATP + H2O <=> Ethylene + Oxidized ferredoxin + ADP + Orthophosphate (R05496, EC 1.18.6.1). Catalysed by nitrogenase molybdenum-iron protein alpha chain: Selin_0691.

This pathway is Chloroalkane and chloroalkene degradation - Desulfurispirillum indicum.
KEGG pathway din00625
Class: Metabolism > Xenobiotics biodegradation and metabolism
